Organism: Pisum sativum
Source: MapMan bin assignment (PLAZA 5.0)

Phosphometabolite transporter (10):
Psat1g169480, Psat4g057600, Psat1g183040, Psat4g008040, Psat7g116120, Psat5g160680, Psat0ss3962g0320, Psat2g129680, Psat1g055840, Psat5g194400

Nucleotide sugar transporter (6):
Psat3g017920, Psat4g039640, Psat1g010840, Psat5g031240, Psat0s2012g0120, Psat1g027200

Nucleotide sugar transporter (6):
Psat2g036080, Psat4g069520, Psat5g127560, Psat5g162760, Psat7g055800, Psat7g242920

Phosphometabolite transporter (2):
Psat5g132080, Psat6g040960

Nucleotide sugar transporter (6):
Psat7g192480, Psat6g000720, Psat7g049680, Psat5g066120, Psat6g190720, Psat5g067600

Nucleotide sugar transporter (6):
Psat5g161080, Psat7g242880, Psat5g292800, Psat5g249080, Psat5g062720, Psat7g242840

Nucleotide sugar transporter (5):
Psat3g112400, Psat2g121920, Psat4g142720, Psat4g142800, Psat5g282440

Nucleotide sugar transporter (1):
Psat6g241560

Nucleotide sugar transporter (2):
Psat3g003160, Psat2g000520

Nucleotide sugar transporter (4):
Psat0s3273g0160, Psat5g023880, Psat5g028280, Psat5g244280

Nucleotide sugar transporter (1):
Psat7g054880

MapMan bin: Solute transport > carrier-mediated transport > DMT superfamily > NST-TPT group
Identifier: 24.2.1.1
Parent bin: Solute transport > carrier-mediated transport > DMT superfamily
Child terms with annotated genes: Solute transport > carrier-mediated transport > DMT superfamily > NST-TPT group > phosphometabolite transporter (TPT/PPT/GPT/XPT) (10); Solute transport > carrier-mediated transport > DMT superfamily > NST-TPT group > nucleotide sugar transporter (UAfT) (6); Solute transport > carrier-mediated transport > DMT superfamily > NST-TPT group > nucleotide sugar transporter (UUAT) (6); Solute transport > carrier-mediated transport > DMT superfamily > NST-TPT group > phosphometabolite transporter (KVAG) (2); Solute transport > carrier-mediated transport > DMT superfamily > NST-TPT group > nucleotide sugar transporter (URGT/UXT) (6); Solute transport > carrier-mediated transport > DMT superfamily > NST-TPT group > nucleotide sugar transporter (GONST1/2/3/4) (6); Solute transport > carrier-mediated transport > DMT superfamily > NST-TPT group > nucleotide sugar transporter (UTR1/5) (5); Solute transport > carrier-mediated transport > DMT superfamily > NST-TPT group > nucleotide sugar transporter (UTR6) (1); Solute transport > carrier-mediated transport > DMT superfamily > NST-TPT group > nucleotide sugar transporter (CSTLP) (2); Solute transport > carrier-mediated transport > DMT superfamily > NST-TPT group > nucleotide sugar transporter (UTR7) (4); Solute transport > carrier-mediated transport > DMT superfamily > NST-TPT group > nucleotide sugar transporter (ROCK) (1)
